Pathway: Starch and sucrose metabolism - Antrostomus carolinensis (chuck-will's-widow)
KEGG pathway acar00500
Organism: Antrostomus carolinensis (chuck-will's-widow) (Eukaryotes > Animals > Birds > other Neoaves)
Genes are placed on KEGG's reference pathway by orthology. The organism may not use every step.
Only part of this genome's gene assignments is listed here.
Class: Metabolism > Carbohydrate metabolism

## Glycogen biosynthesis, glucose-1P => glycogen/starch (module M00854, complete in this genome)
1) D-Glucose 1-phosphate => UDP-glucose. UTP + D-Glucose 1-phosphate <=> Diphosphate + UDP-glucose (R00289, EC 2.7.7.9). Catalysed by UTP--glucose-1-phosphate uridylyltransferase: UGP2 (104532605).
2) UDP-glucose => Amylose. UDP-glucose + Amylose <=> UDP + Amylose (R00292, EC 2.4.1.11). Catalysed by glycogen synthase: 104525188; glycogenin: GYG1 (104522501), GYG2 (104528525).
3) From the substrate of step 1: D-Glucose 1-phosphate => ADP-glucose. Reaction R00948.
4) ADP-glucose => Amylose. Reaction R02421.
5) Amylose <=> Starch (R02110, EC 2.4.1.18). Catalysed by 1,4-alpha-glucan branching enzyme: GBE1 (104522618).

## Glycogen degradation, glycogen => glucose-6P (module M00855, complete in this genome)
1) Starch => D-Glucose 1-phosphate. Starch + Orthophosphate <=> Amylose + D-Glucose 1-phosphate (R02111, EC 2.4.1.1). Catalysed by glycogen phosphorylase: 104523564, 104532910; glycogen debranching enzyme: AGL (104518251).
2) D-Glucose 1-phosphate <=> D-Glucose 6-phosphate (R08639, EC 5.4.2.2). Catalysed by phosphoglucomutase: PGM1 (104523706).

## Further reactions
D-Glucose => D-Glucose 6-phosphate. ATP + D-Glucose <=> ADP + D-Glucose 6-phosphate (R00299, EC 2.7.1.1). Catalysed by hexokinase: 104524158, HKDC1 (104528495), HK1 (104529267).
D-Glucose 6-phosphate => D-Glucose. D-Glucose 6-phosphate + H2O <=> D-Glucose + Orthophosphate (R00303, EC 3.1.3.9). Catalysed by glucose-6-phosphatase: 104520960, 104523091, G6PC2 (104524987), 104526188.
D-Glucose 6-phosphate <=> D-Fructose 6-phosphate (R00771, EC 5.3.1.9). Catalysed by glucose-6-phosphate isomerase: GPI (104520698).
D-Glucose 1-phosphate => alpha-D-Glucose 1,6-bisphosphate. 3-Phospho-D-glyceroyl phosphate + D-Glucose 1-phosphate <=> 3-Phospho-D-glycerate + alpha-D-Glucose 1,6-bisphosphate (R01660, EC 2.7.1.106). Catalysed by glucose-1,6-bisphosphate synthase: 104521757.
Cellobiose => D-Glucose. Cellobiose + H2O <=> 2 D-Glucose (R00306, EC 3.2.1.21). Catalysed by beta-glucosidase: 104524927.
Cellodextrin => Cellobiose + D-Glucose. Cellodextrin + (n-2) H2O <=> (n-2) D-Glucose + Cellobiose (R02887, EC 3.2.1.21). Catalysed by beta-glucosidase: 104524927.
Maltose => D-Glucose. Maltose + H2O <=> 2 D-Glucose (R00028, EC 3.2.1.20). Catalysed by lysosomal alpha-glucosidase: GAA (104531195); neutral alpha-glucosidase C: GANC (104532887).
UDP-glucose => D-Glucose 1-phosphate. UDP-glucose + H2O <=> UMP + D-Glucose 1-phosphate (R00287, EC 3.6.1.9). Catalysed by ectonucleotide pyrophosphatase/phosphodiesterase family member 1/3: ENPP1 (104524311), ENPP3 (104526033).
Sucrose => D-Glucose + D-Fructose. Sucrose + H2O <=> D-Fructose + D-Glucose (R00801, EC 3.2.1.20). Catalysed by lysosomal alpha-glucosidase: GAA; neutral alpha-glucosidase C: GANC.
D-Fructose => D-Fructose 6-phosphate. ATP + D-Fructose <=> ADP + D-Fructose 6-phosphate (R00760, EC 2.7.1.1). Catalysed by hexokinase: 104524158, HKDC1, HK1.
beta-D-Glucoside => D-Glucose. beta-D-Glucoside + H2O <=> D-Glucose + ROH (R03527, EC 3.2.1.21). Catalysed by beta-glucosidase: 104524927.

## Other genes on the map
PGM2 (104521024): phosphoglucomutase-2 [K15779; EC 5.4.2.2, 5.4.2.7]

## Modules complete in this genome
Glycogen degradation, glycogen => glucose-6P (M00855)
Glycogen biosynthesis, glucose-1P => glycogen/starch (M00854)
